GDP-alpha-D-mannose biosynthesis in Thermothielavioides terrestris NRRL 8126

Class: Nucleotide-sugar biosynthesis. Proteins placed by automatic annotation (unreviewed entries).

Sub-pathway: alpha-D-mannose 1-phosphate from D-fructose 6-phosphate
Step 1 of 2: mannose-6-phosphate isomerase (EC 5.3.1.8). Genes: THITE_2109233 (G2QUE8), THITE_2130100 (G2R5W2)
  D-mannose 6-phosphate = D-fructose 6-phosphate [RHEA:12356]
Step 2 of 2: phosphomannomutase (EC 5.4.2.8). Genes: THITE_2147221 (G2RFA4)
  alpha-D-mannose 1-phosphate = D-mannose 6-phosphate [RHEA:11140]

Sub-pathway: GDP-alpha-D-mannose from alpha-D-mannose 1-phosphate (GTP route)
Step 1 of 1: mannose-1-phosphate guanylyltransferase (EC 2.7.7.13). Genes: THITE_2169612 (G2QQX0)
  alpha-D-mannose 1-phosphate + GTP + H(+) = GDP-alpha-D-mannose + diphosphate [RHEA:15229]
